L-histidine biosynthesis in Terrilactibacillus tamarindi

Class: Amino-acid biosynthesis. Proteins placed by automatic annotation (unreviewed entries).

Sub-pathway: L-histidine from 5-phospho-alpha-D-ribose 1-diphosphate
Step 1 of 9: ATP phosphoribosyltransferase (EC 2.4.2.17). Genes: hisG (GMB86_06410, A0A6N8CRD7)
  1-(5-phospho-beta-D-ribosyl)-ATP + diphosphate = 5-phospho-alpha-D-ribose 1-diphosphate + ATP [RHEA:18473]
Step 3 of 9: phosphoribosyl-AMP cyclohydrolase (EC 3.5.4.19); phosphoribosyl-ATP diphosphatase (EC 3.6.1.31). Genes: hisI (GMB86_06440, A0A6N8CNE9)
  1-(5-phospho-beta-D-ribosyl)-5'-AMP + H2O = 1-(5-phospho-beta-D-ribosyl)-5-[(5-phospho-beta-D-ribosylamino)methylideneamino]imidazole-4-carboxamide [RHEA:20049]
  1-(5-phospho-beta-D-ribosyl)-ATP + H2O = 1-(5-phospho-beta-D-ribosyl)-5'-AMP + diphosphate + H(+) [RHEA:22828]
Step 4 of 9: 1-(5-phosphoribosyl)-5-[(5-phosphoribosylamino)methylideneamino]imidazole-4-carboxamide isomerase (EC 5.3.1.16). Genes: hisA (GMB86_06430, A0A6N8CR28)
  1-(5-phospho-beta-D-ribosyl)-5-[(5-phospho-beta-D-ribosylamino)methylideneamino]imidazole-4-carboxamide = 5-[(5-phospho-1-deoxy-D-ribulos-1-ylimino)methylamino]-1-(5-phospho-beta-D-ribosyl)imidazole-4-carboxamide [RHEA:15469]
Step 5 of 9: imidazole glycerol-phosphate synthase (EC 4.3.2.10). Genes: hisF (GMB86_06435, A0A6N8CPQ9)
  5-[(5-phospho-1-deoxy-D-ribulos-1-ylimino)methylamino]-1-(5-phospho-beta-D-ribosyl)imidazole-4-carboxamide + L-glutamine = D-erythro-1-(imidazol-4-yl)glycerol 3-phosphate + 5-amino-1-(5-phospho-beta-D-ribosyl)imidazole-4-carboxamide + L-glutamate + H(+) [RHEA:24793]
Step 5 of 9: imidazole glycerol-phosphate synthase (EC 4.3.2.10); glutaminase (EC 3.5.1.2). Genes: hisH (GMB86_06425, A0A6N8CU95)
  5-[(5-phospho-1-deoxy-D-ribulos-1-ylimino)methylamino]-1-(5-phospho-beta-D-ribosyl)imidazole-4-carboxamide + L-glutamine = D-erythro-1-(imidazol-4-yl)glycerol 3-phosphate + 5-amino-1-(5-phospho-beta-D-ribosyl)imidazole-4-carboxamide + L-glutamate + H(+) [RHEA:24793]
  L-glutamine + H2O = L-glutamate + NH4(+) [RHEA:15889]
Step 6 of 9: imidazoleglycerol-phosphate dehydratase (EC 4.2.1.19). Genes: hisB (GMB86_06420, A0A6N8CRU4)
  D-erythro-1-(imidazol-4-yl)glycerol 3-phosphate = 3-(imidazol-4-yl)-2-oxopropyl phosphate + H2O [RHEA:11040]
Step 7 of 9: histidinol-phosphate transaminase (EC 2.6.1.9). Genes: hisC (GMB86_01885, A0A6N8CLG3), hisC (GMB86_03300, A0A6N8CNA1), hisC (GMB86_03950, A0A6N8CPT3)
  L-histidinol phosphate + 2-oxoglutarate = 3-(imidazol-4-yl)-2-oxopropyl phosphate + L-glutamate [RHEA:23744]
Step 8 of 9: histidinol-phosphatase (EC 3.1.3.15). Genes: GMB86_05775 (A0A6N8CN73)
  L-histidinol phosphate + H2O = L-histidinol + phosphate [RHEA:14465]
Step 9 of 9: histidinol dehydrogenase (EC 1.1.1.23). Genes: hisD (GMB86_06415, A0A6N8CNE0)
  L-histidinol + 2 NAD(+) + H2O = L-histidine + 2 NADH + 3 H(+) [RHEA:20641]

Not placed at a step:
Other members. Genes: hisZ (GMB86_06405, A0A6N8CNH9)
